LPS lipid A biosynthesis in Paenibacillus albicereus

Class: Bacterial outer membrane biogenesis. Proteins placed by automatic annotation (unreviewed entries).

Member: UDP-N-acetylglucosamine diphosphorylase (EC 2.7.7.23); glucosamine-1-phosphate N-acetyltransferase (EC 2.3.1.157). Genes: glmU (HGI30_00190, A0A6H2H374)
  N-acetyl-alpha-D-glucosamine 1-phosphate + UTP + H(+) = UDP-N-acetyl-alpha-D-glucosamine + diphosphate [RHEA:13509]
  alpha-D-glucosamine 1-phosphate + acetyl-CoA = N-acetyl-alpha-D-glucosamine 1-phosphate + CoA + H(+) [RHEA:13725]
